A KEGG organism pathway
Organism: Pseudomonas multiresinivorans (Prokaryotes > Bacteria > other Gammaproteobacteria > Pseudomonas)
The steps and any description are KEGG's general ones. This genome's genes are matched to them by orthology.

[Reactions]
  Geranoyl-CoA => 3-(4-Methylpent-3-en-1-yl)pent-2-enedioyl-CoA. ATP + Geranoyl-CoA + HCO3- <=> ADP + Orthophosphate + 3-(4-Methylpent-3-en-1-yl)pent-2-enedioyl-CoA (R03494, EC 6.4.1.5). Catalysed by geranyl-CoA carboxylase alpha subunit: G4G71_19935; geranyl-CoA carboxylase beta subunit: G4G71_19920.
  3-(4-Methylpent-3-en-1-yl)pent-2-enedioyl-CoA => 3-Hydroxy-3-(4-methylpent-3-en-1-yl)glutaryl-CoA. 3-Hydroxy-3-(4-methylpent-3-en-1-yl)glutaryl-CoA <=> 3-(4-Methylpent-3-en-1-yl)pent-2-enedioyl-CoA + H2O (R03493, EC 4.2.1.57). Catalysed by isohexenylglutaconyl-CoA hydratase: G4G71_19930.
  3-Hydroxy-3-(4-methylpent-3-en-1-yl)glutaryl-CoA => 7-Methyl-3-oxo-6-octenoyl-CoA. 3-Hydroxy-3-(4-methylpent-3-en-1-yl)glutaryl-CoA <=> 7-Methyl-3-oxo-6-octenoyl-CoA + Acetate (R08090, EC 4.1.3.4). Catalysed by hydroxymethylglutaryl-CoA lyase: G4G71_11710.
  7-Methyl-3-oxo-6-octenoyl-CoA => 5-Methylhex-4-enoyl-CoA. 7-Methyl-3-oxo-6-octenoyl-CoA + CoA <=> 5-Methylhex-4-enoyl-CoA + Acetyl-CoA (R08091, EC 2.3.1.16). Catalysed by acetyl-CoA acyltransferase: G4G71_11925, G4G71_12540, fadA (G4G71_20290), G4G71_24230.
  (2E)-5-Methylhexa-2,4-dienoyl-CoA => 3-Hydroxy-5-methylhex-4-enoyl-CoA. (2E)-5-Methylhexa-2,4-dienoyl-CoA + H2O <=> 3-Hydroxy-5-methylhex-4-enoyl-CoA (R08093, EC 4.2.1.17). Catalysed by enoyl-CoA hydratase: G4G71_14920, G4G71_16420; 3-hydroxyacyl-CoA dehydrogenase / enoyl-CoA hydratase / 3-hydroxybutyryl-CoA epimerase: G4G71_22750; 3-hydroxyacyl-CoA dehydrogenase / enoyl-CoA hydratase / 3-hydroxybutyryl-CoA epimerase / enoyl-CoA isomerase: fadB (G4G71_20295).
  3-Hydroxy-5-methylhex-4-enoyl-CoA => 5-Methyl-3-oxo-4-hexenoyl-CoA. 3-Hydroxy-5-methylhex-4-enoyl-CoA + NAD+ <=> 5-Methyl-3-oxo-4-hexenoyl-CoA + NADH + H+ (R08094, EC 1.1.1.35). Catalysed by 3-hydroxyacyl-CoA dehydrogenase / enoyl-CoA hydratase / 3-hydroxybutyryl-CoA epimerase: G4G71_22750; 3-hydroxyacyl-CoA dehydrogenase / enoyl-CoA hydratase / 3-hydroxybutyryl-CoA epimerase / enoyl-CoA isomerase: fadB.
  5-Methyl-3-oxo-4-hexenoyl-CoA => 3-Methylcrotonyl-CoA. 5-Methyl-3-oxo-4-hexenoyl-CoA + CoA <=> 3-Methylcrotonyl-CoA + Acetyl-CoA (R08095, EC 2.3.1.16). Catalysed by acetyl-CoA acyltransferase: G4G71_11925, G4G71_12540, fadA, G4G71_24230.
  cis-2-Methyl-5-isopropylhexa-2,5-dienoyl-CoA => 3-Hydroxy-2,6-dimethyl-5-methylene-heptanoyl-CoA. cis-2-Methyl-5-isopropylhexa-2,5-dienoyl-CoA + H2O <=> 3-Hydroxy-2,6-dimethyl-5-methylene-heptanoyl-CoA (R06411, EC 4.2.1.17). Catalysed by enoyl-CoA hydratase: G4G71_14920, G4G71_16420; 3-hydroxyacyl-CoA dehydrogenase / enoyl-CoA hydratase / 3-hydroxybutyryl-CoA epimerase: G4G71_22750; 3-hydroxyacyl-CoA dehydrogenase / enoyl-CoA hydratase / 3-hydroxybutyryl-CoA epimerase / enoyl-CoA isomerase: fadB.
  trans-2-Methyl-5-isopropylhexa-2,5-dienoyl-CoA => 3-Hydroxy-2,6-dimethyl-5-methylene-heptanoyl-CoA. trans-2-Methyl-5-isopropylhexa-2,5-dienoyl-CoA + H2O <=> 3-Hydroxy-2,6-dimethyl-5-methylene-heptanoyl-CoA (R06412, EC 4.2.1.17). Catalysed by enoyl-CoA hydratase: G4G71_14920, G4G71_16420; 3-hydroxyacyl-CoA dehydrogenase / enoyl-CoA hydratase / 3-hydroxybutyryl-CoA epimerase: G4G71_22750; 3-hydroxyacyl-CoA dehydrogenase / enoyl-CoA hydratase / 3-hydroxybutyryl-CoA epimerase / enoyl-CoA isomerase: fadB.
  Links (R)-(+)-Citronellal and Citronellate. (R)-(+)-Citronellal + NAD+ + H2O <=> Citronellate + NADH + H+ (R08087, EC 1.2.1.-). Catalysed by citronellol/citronellal dehydrogenase: G4G71_19915; citronellol/citronellal dehydrogenase: G4G71_19940.
  Citronellate => Citronellyl-CoA. Citronellate + CoA + ATP <=> Citronellyl-CoA + AMP + Diphosphate (R08088, EC 6.2.1.-). Catalysed by citronellyl-CoA synthetase: G4G71_19945.
  Citronellyl-CoA => Geranoyl-CoA. Citronellyl-CoA + Acceptor <=> Geranoyl-CoA + Reduced acceptor (R08089, EC 1.3.99.-). Catalysed by citronellyl-CoA dehydrogenase: G4G71_19925.
  Links (S)-(-)-Citronellal and Citronellate. (S)-(-)-Citronellal + NAD+ + H2O <=> Citronellate + NADH + H+ (R08096, EC 1.2.1.-). Catalysed by citronellol/citronellal dehydrogenase: G4G71_19915; citronellol/citronellal dehydrogenase: G4G71_19940.
  Links beta-Citronellol and (R)-(+)-Citronellal. beta-Citronellol + NAD+ <=> (R)-(+)-Citronellal + NADH + H+ (R10125, EC 1.1.1.-). Catalysed by citronellol/citronellal dehydrogenase: G4G71_19915; citronellol/citronellal dehydrogenase: G4G71_19940.
  Links (-)-Citronellol and (S)-(-)-Citronellal. (-)-Citronellol + NAD+ <=> (S)-(-)-Citronellal + NADH + H+ (R10126, EC 1.1.1.-). Catalysed by citronellol/citronellal dehydrogenase: G4G71_19915; citronellol/citronellal dehydrogenase: G4G71_19940.

Name of this pathway: Pinene, camphor and geraniol degradation - Pseudomonas multiresinivorans
KEGG pathway pmui00907
Class: Metabolism > Metabolism of terpenoids and polyketides
